A KEGG organism pathway
Organism: Salarchaeum sp. JOR-1 (Prokaryotes > Archaea > Methanobacteriota > Salarchaeum)
The steps and any description are KEGG's general ones. This genome's genes are matched to them by orthology.

Reactions:
- Nicotinate D-ribonucleotide <=> Deamino-NAD+. ATP + Nicotinate D-ribonucleotide <=> Diphosphate + Deamino-NAD+ (R03005, EC 2.7.7.1). Catalysed by nicotinamide-nucleotide adenylyltransferase: FQU85_02235.
- Deamino-NAD+ => NAD+. ATP + Deamino-NAD+ + Ammonia <=> AMP + Diphosphate + NAD+ (R00189, EC 6.3.1.5). Catalysed by NAD+ synthase: FQU85_05995, FQU85_02795, FQU85_04985.
- Succinate semialdehyde => Succinate. Succinate semialdehyde + NAD+ + H2O <=> Succinate + NADH + H+ (R00713, EC 1.2.1.16). Catalysed by succinate-semialdehyde dehydrogenase / glutarate-semialdehyde dehydrogenase: FQU85_11730, FQU85_05520.
- Succinate semialdehyde => Succinate. Succinate semialdehyde + NADP+ + H2O <=> Succinate + NADPH + H+ (R00714, EC 1.2.1.16, 1.2.1.79). Catalysed by succinate-semialdehyde dehydrogenase / glutarate-semialdehyde dehydrogenase: FQU85_11730, FQU85_05520.
- Nicotinate D-ribonucleotide <=> Nicotinate. Nicotinate D-ribonucleotide + Diphosphate + ADP + Orthophosphate <=> Nicotinate + 5-Phospho-alpha-D-ribose 1-diphosphate + ATP + H2O + H+ (R01724, EC 6.3.4.21). Catalysed by nicotinate phosphoribosyltransferase: FQU85_03765.
- Nicotinate D-ribonucleotide => Nicotinate D-ribonucleoside. Nicotinate D-ribonucleotide + H2O <=> Nicotinate D-ribonucleoside + Orthophosphate (R03346, EC 3.1.3.5). Catalysed by 5'/3'-nucleotidase: surE (FQU85_07955), surE (FQU85_12370).
- Nicotinamide D-ribonucleotide <=> NAD+. ATP + Nicotinamide D-ribonucleotide <=> Diphosphate + NAD+ (R00137, EC 2.7.7.1). Catalysed by nicotinamide-nucleotide adenylyltransferase: FQU85_02235.
- NAD+ => NADP+. ATP + NAD+ <=> ADP + NADP+ (R00104, EC 2.7.1.23). Catalysed by NAD+ kinase: FQU85_06590, FQU85_11700.
- NAD+ => Nicotinamide. NAD+ + Histone N6-acetyl-L-lysine + H2O <=> Nicotinamide + Histone-L-lysine + O-Acetyl-ADP-ribose + H+ (R10633, EC 2.3.1.286). Catalysed by NAD-dependent protein deacetylase/lipoamidase: FQU85_08720.
- NAD+ => Nicotinamide. NAD+ + Protein N6-acetyl-L-lysine + H2O <=> Nicotinamide + Protein lysine + O-Acetyl-ADP-ribose + H+ (R10634, EC 2.3.1.286). Catalysed by NAD-dependent protein deacetylase/lipoamidase: FQU85_08720.
- Nicotinamide D-ribonucleotide => Nicotinate D-ribonucleotide. Nicotinamide D-ribonucleotide + H2O <=> Nicotinate D-ribonucleotide + Ammonia (R02322, EC 3.5.1.42). Catalysed by nicotinamide-nucleotide amidase: FQU85_01895.
- Nicotinamide D-ribonucleotide => Nicotinamide-beta-riboside. Nicotinamide D-ribonucleotide + H2O <=> Nicotinamide-beta-riboside + Orthophosphate (R02323, EC 3.1.3.5). Catalysed by 5'/3'-nucleotidase: surE.

The pathway described above: Nicotinate and nicotinamide metabolism - Salarchaeum sp. JOR-1
KEGG pathway salr00760
Class: Metabolism > Metabolism of cofactors and vitamins
